A KEGG organism pathway
Organism: Microlunatus sp. Gsoil 973 (Prokaryotes > Bacteria > Actinomycetota > Microlunatus)
The steps and any description are KEGG's general ones. This genome's genes are matched to them by orthology.

Reaction sequence 1 (genes listed for only part of it):
1) GTP => Formamidopyrimidine nucleoside triphosphate. GTP + H2O <=> Formamidopyrimidine nucleoside triphosphate (R00428, EC 3.5.4.16). Catalysed by GTP cyclohydrolase IA: folE (GJV80_14735), folE (GJV80_21070).
2) Formamidopyrimidine nucleoside triphosphate => 2,5-Diaminopyrimidine nucleoside triphosphate. Formamidopyrimidine nucleoside triphosphate + H2O <=> 2,5-Diaminopyrimidine nucleoside triphosphate + Formate (R05046, EC 3.5.4.16). Catalysed by GTP cyclohydrolase IA: folE.
3) 2,5-Diaminopyrimidine nucleoside triphosphate <=> 2,5-Diamino-6-(5'-triphosphoryl-3',4'-trihydroxy-2'-oxopentyl)-amino-4-oxopyrimidine (R05048, EC 3.5.4.16). Catalysed by GTP cyclohydrolase IA: folE.
4) 2,5-Diamino-6-(5'-triphosphoryl-3',4'-trihydroxy-2'-oxopentyl)-amino-4-oxopyrimidine => 7,8-Dihydroneopterin 3'-triphosphate. 7,8-Dihydroneopterin 3'-triphosphate + H2O <=> 2,5-Diamino-6-(5'-triphosphoryl-3',4'-trihydroxy-2'-oxopentyl)-amino-4-oxopyrimidine (R04639, EC 3.5.4.16). Catalysed by GTP cyclohydrolase IA: folE.
5) 7,8-Dihydroneopterin 3'-triphosphate => Dihydroneopterin phosphate. Reaction R04638. No gene is listed for this step.
6) Dihydroneopterin phosphate => 7,8-Dihydroneopterin. Reaction R04621. No gene is listed for this step.
  Alternative to steps 5-6: 7,8-Dihydroneopterin 3'-triphosphate => 7,8-Dihydroneopterin. 7,8-Dihydroneopterin 3'-triphosphate + 3 H2O <=> 7,8-Dihydroneopterin + 3 Orthophosphate (R04620, EC 3.1.3.1). Catalysed by alkaline phosphatase: phoA (GJV80_13480).
7) 7,8-Dihydroneopterin => 6-(Hydroxymethyl)-7,8-dihydropterin. Reaction R03504. No gene is listed for this step.
8) 6-(Hydroxymethyl)-7,8-dihydropterin => 6-Hydroxymethyl-7,8-dihydropterin diphosphate. Reaction R03503. No gene is listed for this step.
9) From the product of step 7: 6-(Hydroxymethyl)-7,8-dihydropterin => Dihydropteroate. 6-(Hydroxymethyl)-7,8-dihydropterin + 4-Aminobenzoate <=> Dihydropteroate + H2O (R03066, EC 2.5.1.15). Catalysed by dihydropteroate synthase: folP (GJV80_14730).
10) From the product of step 8: 6-Hydroxymethyl-7,8-dihydropterin diphosphate => Dihydropteroate. 6-Hydroxymethyl-7,8-dihydropterin diphosphate + 4-Aminobenzoate <=> Diphosphate + Dihydropteroate (R03067, EC 2.5.1.15). Catalysed by dihydropteroate synthase: folP.
11) Dihydropteroate => Dihydrofolate. ATP + Dihydropteroate + L-Glutamate <=> ADP + Orthophosphate + Dihydrofolate (R02237, EC 6.3.2.12, 6.3.2.17). Catalysed by dihydrofolate synthase / folylpolyglutamate synthase: GJV80_01135.
12) Dihydrofolate <=> Tetrahydrofolate. Tetrahydrofolate + NAD+ <=> Dihydrofolate + NADH + H+ (R00936, EC 1.5.1.3). Catalysed by dihydrofolate reductase: GJV80_00415. Alternatively: Tetrahydrofolate + NADP+ <=> Dihydrofolate + NADPH + H+ (R00939, EC 1.5.1.3). Catalysed by dihydrofolate reductase: GJV80_00415.

Reaction sequence 2 (genes listed for only part of it):
1) GTP => (8S)-3',8-Cyclo-7,8-dihydroguanosine 5'-triphosphate. GTP + S-Adenosyl-L-methionine + Reduced acceptor <=> (8S)-3',8-Cyclo-7,8-dihydroguanosine 5'-triphosphate + 5'-Deoxyadenosine + L-Methionine + Acceptor (R09394, EC 4.1.99.22). Catalysed by GTP 3',8-cyclase: moaA (GJV80_03370).
2) (8S)-3',8-Cyclo-7,8-dihydroguanosine 5'-triphosphate => Precursor Z. (8S)-3',8-Cyclo-7,8-dihydroguanosine 5'-triphosphate + H2O <=> Precursor Z + Diphosphate (R11372, EC 4.6.1.17). Catalysed by cyclic pyranopterin monophosphate synthase: moaC (GJV80_13140).
3) Precursor Z => Molybdopterin. Precursor Z + 2 Thiocarboxy-[sulfur-carrier protein] <=> Molybdopterin + 2 Sulfur-carrier protein (R09395, EC 2.8.1.12). Catalysed by molybdopterin synthase catalytic subunit: GJV80_04715.
4) Molybdopterin => Adenylated molybdopterin. Reaction R09726. No gene is listed for this step.
5) Adenylated molybdopterin => Molybdoenzyme molybdenum cofactor. Adenylated molybdopterin + Molybdate <=> Molybdoenzyme molybdenum cofactor + AMP + H2O (R09735, EC 2.10.1.1). Catalysed by molybdopterin molybdotransferase: GJV80_13145.

Further reactions:
  GTP => 2,5-Diamino-6-(5-phospho-D-ribosylamino)pyrimidin-4(3H)-one. GTP + 4 H2O <=> Formate + 2,5-Diamino-6-(5-phospho-D-ribosylamino)pyrimidin-4(3H)-one + 2 Orthophosphate (R00425, EC 3.5.4.25). Catalysed by GTP cyclohydrolase II: ribA (GJV80_17420); 3,4-dihydroxy 2-butanone 4-phosphate synthase / GTP cyclohydrolase II: GJV80_21600.
  Dihydrofolate <=> Folate. Dihydrofolate + NAD+ <=> Folate + NADH + H+ (R02235, EC 1.5.1.3). Catalysed by dihydrofolate reductase: GJV80_00415.
  Folate => Tetrahydrofolate. Tetrahydrofolate + 2 NAD+ <=> Folate + 2 NADH + 2 H+ (R00937, EC 1.5.1.3). Catalysed by dihydrofolate reductase: GJV80_00415.
  Tetrahydrofolate <=> THF-L-glutamate. ATP + Tetrahydrofolate + L-Glutamate <=> ADP + Orthophosphate + THF-L-glutamate (R00942, EC 6.3.2.17). Catalysed by dihydrofolate synthase / folylpolyglutamate synthase: GJV80_01135.
  Folate => Tetrahydrofolate. Tetrahydrofolate + 2 NADP+ <=> Folate + 2 NADPH + 2 H+ (R00940, EC 1.5.1.3). Catalysed by dihydrofolate reductase: GJV80_00415.
  Dihydrofolate <=> Folate. Dihydrofolate + NADP+ <=> Folate + NADPH + H+ (R02236, EC 1.5.1.3). Catalysed by dihydrofolate reductase: GJV80_00415.
  Tetrahydrobiopterin => 4a-Hydroxytetrahydrobiopterin. L-Phenylalanine + Tetrahydrobiopterin + Oxygen <=> L-Tyrosine + 4a-Hydroxytetrahydrobiopterin (R07211, EC 1.14.16.1). Catalysed by phenylalanine-4-hydroxylase: GJV80_11445.
  4a-Hydroxytetrahydrobiopterin => Dihydrobiopterin. 4a-Hydroxytetrahydrobiopterin <=> Dihydrobiopterin + H2O (R04734, EC 4.2.1.96). Catalysed by 4a-hydroxytetrahydrobiopterin dehydratase: GJV80_04090, GJV80_08060.
  7,8-Dihydrobiopterin => Tetrahydrobiopterin. Tetrahydrobiopterin + NADP+ <=> 7,8-Dihydrobiopterin + NADPH + H+ (R11765, EC 1.5.1.3). Catalysed by dihydrofolate reductase: GJV80_00415.
  Chorismate => 4-Amino-4-deoxychorismate. Chorismate + L-Glutamine <=> 4-Amino-4-deoxychorismate + L-Glutamate (R01716, EC 2.6.1.85). Catalysed by para-aminobenzoate synthetase component II: GJV80_16520.
  4-Amino-4-deoxychorismate => 4-Aminobenzoate. 4-Amino-4-deoxychorismate <=> 4-Aminobenzoate + Pyruvate (R05553, EC 4.1.3.38). Catalysed by 4-amino-4-deoxychorismate lyase: GJV80_16560.
  THF-polyglutamate <=> THF-polyglutamate. ATP + THF-polyglutamate(n) + L-Glutamate <=> ADP + Orthophosphate + THF-polyglutamate(n+1) (R04241, EC 6.3.2.17). Catalysed by dihydrofolate synthase / folylpolyglutamate synthase: GJV80_01135.

The pathway described above: Folate biosynthesis - Microlunatus sp. Gsoil 973
KEGG pathway micg00790
Class: Metabolism > Metabolism of cofactors and vitamins
